AMP biosynthesis via salvage pathway in Saccharomyces cerevisiae x Saccharomyces kudriavzevii VIN7

Class: Purine metabolism. Proteins placed by automatic annotation (unreviewed entries).

Sub-pathway: AMP from adenine
Step 1 of 1: adenine phosphoribosyltransferase (EC 2.4.2.7). Genes: VIN7_3635 (H0GLU8), VIN7_6509 (H0GTE1), VIN7_9050 (H0GZ28)
  AMP + diphosphate = 5-phospho-alpha-D-ribose 1-diphosphate + adenine [RHEA:16609]

Sub-pathway: AMP from adenosine
Step 1 of 1: adenosine kinase (EC 2.7.1.20). Genes: VIN7_2759 (H0GIV3), VIN7_8123 (H0GX46)
  adenosine + ATP = AMP + ADP + H(+) [RHEA:20824]
